EMBL GEMs Arthrobacter woluwensis DSM 10495: Glyoxylate and dicarboxylate metabolism
Organism: Arthrobacter woluwensis DSM 10495
3 reactions and 4 genes.
The model file names no subsystems; reactions are grouped by the subsystem or pathway that their identifiers have in BiGG, VMH, KEGG or MetaCyc, so a group may be only a fragment of its pathway.

- Glycolate + O2 → Glyoxylate + Hydrogen peroxide in the cytosol. Glycolate oxidase (EC 1.1.3.15), encoded by WP_066216678.1.
- Glyoxylate + H2O + NAD+ → 2 H+ + NADH + Oxalate in the cytosol. Glyoxylate oxidase, encoded by WP_066211288.1 or WP_066216381.1.
- Glycine + H2O + O2 → Glyoxylate + Hydrogen peroxide + Ammonium in the cytosol. Glycine oxidase (EC 1.4.3.19, 1.4.3.3), encoded by WP_066216555.1.

Genes: WP_066211288.1, WP_066216381.1, WP_066216678.1, WP_066216555.1